Lipid metabolism > fatty acid biosynthesis > plastidial fatty acid synthase (ptFAS) system > elongation of exogenous fatty acid chains > medium-chain acyl-ACP synthetase
Tarenaya hassleriana, MapMan bin assignment (PLAZA 5.0)

Identifier: 5.1.4.6.1
Parent bin: Lipid metabolism > fatty acid biosynthesis > plastidial fatty acid synthase (ptFAS) system > elongation of exogenous fatty acid chains

Genes assigned to this bin (2):
- THA.LOC104804788
- THA.LOC104808688
